EMBL GEMs Ureaplasma diversum NCTC 246: Carbohydrates and related molecules
Organism: Ureaplasma diversum NCTC 246
3 reactions and 1 gene.
The model file names no subsystems; reactions are grouped by the subsystem or pathway that their identifiers have in BiGG, VMH, KEGG or MetaCyc, so a group may be only a fragment of its pathway.

reaction | equation | compartment | EC | gene rule | PMID
ALDD3: Aldehyde dehydrogenase  propanal  NAD | H2O + NAD+ + Propanal → 2 H+ + NADH + Propionate (n-C3:0) | cytosol | - | WP_038102319.1 | -
ALDD31_1: Aldehyde dehydrogenase  aminoacetaldehyde  NAD | H2O + NAD+ + Aminoacetaldehyde → Glycine + H+ + NADH | cytosol | - | WP_038102319.1 | -
ALDD6: Aldehyde dehydrogenase  hexanal  NAD | H2O + NAD+ + Hexanal → 2 H+ + Hexanoate (n-C6:0) + NADH | cytosol | 1.2.1.3, 1.2.1.36, 1.2.1.48 | WP_038102319.1 | -